Peptidoglycan biosynthesis in Saezia sanguinis

Class: Cell wall biogenesis. Proteins placed by automatic annotation (unreviewed entries).

Member: D-alanine--D-alanine ligase (EC 6.3.2.4). Genes: ddlB (CUZ56_01660, A0A433SDR6)
  2 D-alanine + ATP = D-alanyl-D-alanine + ADP + phosphate + H(+) [RHEA:11224]
Member: UDP-N-acetylmuramate dehydrogenase (EC 1.3.1.98). Genes: murB (CUZ56_01462, A0A433SFK8)
  UDP-N-acetyl-alpha-D-muramate + NADP(+) = UDP-N-acetyl-3-O-(1-carboxyvinyl)-alpha-D-glucosamine + NADPH + H(+) [RHEA:12248]
Member: glutamate racemase (EC 5.1.1.3). Genes: murI (CUZ56_02182, A0A433SBS5)
  L-glutamate = D-glutamate [RHEA:12813]
Member: UDP-N-acetylmuramoyl-L-alanine--D-glutamate ligase (EC 6.3.2.9). Genes: murD (CUZ56_01664, A0A433SDN6)
  UDP-N-acetyl-alpha-D-muramoyl-L-alanine + D-glutamate + ATP = UDP-N-acetyl-alpha-D-muramoyl-L-alanyl-D-glutamate + ADP + phosphate + H(+) [RHEA:16429]
Member: UDP-N-acetylglucosamine 1-carboxyvinyltransferase (EC 2.5.1.7). Genes: murA (CUZ56_01047, A0A433SEE3)
  phosphoenolpyruvate + UDP-N-acetyl-alpha-D-glucosamine = UDP-N-acetyl-3-O-(1-carboxyvinyl)-alpha-D-glucosamine + phosphate [RHEA:18681]
Member: UDP-N-acetylmuramate--L-alanine ligase (EC 6.3.2.8). Genes: murC (CUZ56_01661, A0A433SDV1)
  UDP-N-acetyl-alpha-D-muramate + L-alanine + ATP = UDP-N-acetyl-alpha-D-muramoyl-L-alanine + ADP + phosphate + H(+) [RHEA:23372]
Member: UDP-N-acetylmuramoyl-L-alanyl-D-glutamate--2,6-diaminopimelate ligase (EC 6.3.2.13); UDP-N-acetylmuramoyl-tripeptide--D-alanyl-D-alanine ligase (EC 6.3.2.10). Genes: murE (CUZ56_01666, A0A433SDP0)
  UDP-N-acetyl-alpha-D-muramoyl-L-alanyl-D-glutamate + meso-2,6-diaminopimelate + ATP = UDP-N-acetyl-alpha-D-muramoyl-L-alanyl-gamma-D-glutamyl-meso-2,6-diaminopimelate + ADP + phosphate + H(+) [RHEA:23676]
  D-alanyl-D-alanine + UDP-N-acetyl-alpha-D-muramoyl-L-alanyl-gamma-D-glutamyl-meso-2,6-diaminopimelate + ATP = UDP-N-acetyl-alpha-D-muramoyl-L-alanyl-gamma-D-glutamyl-meso-2,6-diaminopimeloyl-D-alanyl-D-alanine + ADP + phosphate + H(+) [RHEA:28374]
Member: peptidoglycan glycosyltransferase (EC 2.4.99.28). Genes: mrdB (CUZ56_02828, A0A433SA05), pbpC (CUZ56_02395, A0A433SBC5), mtgA_2 (CUZ56_02356, A0A433SBC7), ftsW (CUZ56_01663, A0A433SDR0), mrcA_1 (CUZ56_00877, A0A433SDX6)
  [GlcNAc-(1->4)-Mur2Ac(oyl-L-Ala-gamma-D-Glu-L-Lys-D-Ala-D-Ala)](n)-di-trans,octa-cis-undecaprenyl diphosphate + beta-D-GlcNAc-(1->4)-Mur2Ac(oyl-L-Ala-gamma-D-Glu-L-Lys-D-Ala-D-Ala)-di-trans,octa-cis-undecaprenyl diphosphate = [GlcNAc-(1->4)-Mur2Ac(oyl-L-Ala-gamma-D-Glu-L-Lys-D-Ala-D-Ala)](n+1)-di-trans,octa-cis-undecaprenyl diphosphate + di-trans,octa-cis-undecaprenyl diphosphate + H(+) [RHEA:23708]
Member: phospho-N-acetylmuramoyl-pentapeptide-transferase (EC 2.7.8.13). Genes: mraY (CUZ56_01665, A0A433SDQ3)
  UDP-N-acetyl-alpha-D-muramoyl-L-alanyl-gamma-D-glutamyl-meso-2,6-diaminopimeloyl-D-alanyl-D-alanine + di-trans,octa-cis-undecaprenyl phosphate = di-trans,octa-cis-undecaprenyl diphospho-N-acetyl-alpha-D-muramoyl-L-alanyl-D-glutamyl-meso-2,6-diaminopimeloyl-D-alanyl-D-alanine + UMP [RHEA:28386]
Member: undecaprenyldiphospho-muramoylpentapeptide beta-N-acetylglucosaminyltransferase (EC 2.4.1.227). Genes: murG (CUZ56_01662, A0A433SDQ7)
  di-trans,octa-cis-undecaprenyl diphospho-N-acetyl-alpha-D-muramoyl-L-alanyl-D-glutamyl-meso-2,6-diaminopimeloyl-D-alanyl-D-alanine + UDP-N-acetyl-alpha-D-glucosamine = di-trans,octa-cis-undecaprenyl diphospho-[N-acetyl-alpha-D-glucosaminyl-(1->4)]-N-acetyl-alpha-D-muramoyl-L-alanyl-D-glutamyl-meso-2,6-diaminopimeloyl-D-alanyl-D-alanine + UDP + H(+) [RHEA:31227]
Other members. Genes: penA (CUZ56_01667, A0A433SDR4), dacC (CUZ56_01177, A0A433SET0), murJ (CUZ56_01168, A0A433SEV6)
